Phospholipid biosynthesis in Candidatus Nitrosocaldus islandicus

Genome GCF_002906215.1 (Nitrososphaerota); 3 of 8 orthologous groups present.

- Cls, Phosphatidylserine/phosphatidylglycerophosphate/cardiolipin synthase (COG1502; EC 2.7.8.8): CRG89_RS06165 (WP_103287416.1, 552 aa), CRG89_RS06170 (WP_103287417.1, 2213 aa)
- PgsA, Phosphatidylglycerophosphate synthase (COG0558; EC 2.7.8.5): CRG89_RS05470 (WP_197706718.1, 207 aa)
- PgpB, Membrane-associated phospholipid phosphatase (COG0671; EC 3.1.3.27): CRG89_RS08110 (WP_158648795.1, 221 aa)
Not found in this genome: PlsB (COG2937), PlsC (COG0204), CdsA (COG0575), Psd (COG0688), PgpA (COG1267)
